Organism: Oryza sativa Japonica Group
Source: MapMan bin assignment (MapMan store resource 541)

Proton:monovalent cation antiporter (18):
LOC4327491, LOC4331269, LOC4337604, LOC4338277, LOC4338641, LOC4339137, LOC4344527, LOC4347753, LOC4349570, LOC4351361, LOC4352800, LOC4352922, LOC9267291, LOC9268831, LOC9270824, LOC9272586, LOC_Os01g73810, LOC_Os12g01820

Proton:potassium cation antiporter (4):
LOC4341306, LOC4352807, LOC4331483, LOC4337441

MapMan bin: Solute transport > carrier-mediated transport > CPA superfamily > CPA-2 family
Identifier: 24.2.8.2
Parent bin: Solute transport > carrier-mediated transport > CPA superfamily
Child terms with annotated genes: Solute transport > carrier-mediated transport > CPA superfamily > CPA-2 family > proton:monovalent cation antiporter (CHX) (18); Solute transport > carrier-mediated transport > CPA superfamily > CPA-2 family > proton:potassium cation antiporter (KEA) (4)
